Organism: Microbacterium radiodurans. Proteins placed by automatic annotation (unreviewed entries).

Sub-pathway: IMP from hypoxanthine
Step 1 of 1: hypoxanthine phosphoribosyltransferase (EC 2.4.2.8). Genes: hpt (F6B42_02900, A0A5J5IXA8)
  GMP + diphosphate = guanine + 5-phospho-alpha-D-ribose 1-diphosphate [RHEA:25424]
  IMP + diphosphate = hypoxanthine + 5-phospho-alpha-D-ribose 1-diphosphate [RHEA:17973]

Pathway: IMP biosynthesis via salvage pathway (purine metabolism) in Microbacterium radiodurans.
